# Protein modification > phosphorylation > protein kinase (CDC7)

Organism: Manihot esculenta
Source: MapMan bin assignment (MapMan store resource 540)

Genes assigned to this bin (1):
- LOC110619968 (uncharacterized LOC110619968)

Identifier: 18.4.10
Parent bin: Protein modification > phosphorylation
